L-tryptophan biosynthesis in Saccharomyces arboricola H-6

Class: Amino-acid biosynthesis. Proteins placed by automatic annotation (unreviewed entries).

Sub-pathway: L-tryptophan from chorismate
Step 4 of 5: indole-3-glycerol-phosphate synthase (EC 4.1.1.48); anthranilate synthase (EC 4.1.3.27). Genes: SU7_1915 (J8Q047)
  1-(2-carboxyphenylamino)-1-deoxy-D-ribulose 5-phosphate + H(+) = (1S,2R)-1-C-(indol-3-yl)glycerol 3-phosphate + CO2 + H2O [RHEA:23476]
  chorismate + L-glutamine = anthranilate + pyruvate + L-glutamate + H(+) [RHEA:21732]

Not placed at a step:
Other members. Genes: SU7_0900 (J8Q8Q6)
